A KEGG organism pathway
Organism: Acetobacter vaccinii (Prokaryotes > Bacteria > Alphaproteobacteria > Acetobacter)
The steps and any description are KEGG's general ones. This genome's genes are matched to them by orthology.
Only part of this genome's gene assignments is listed here.

Reactions:
- Glycolate + Oxygen <=> Glyoxylate + Hydrogen peroxide (R00475, EC 1.1.3.15). Catalysed by glycolate dehydrogenase FAD-linked subunit: FLP30_07465; glycolate dehydrogenase iron-sulfur subunit: glcF (FLP30_07475).
- Glycine => L-Serine. 5,10-Methylenetetrahydrofolate + Glycine + H2O <=> Tetrahydrofolate + L-Serine (R00945, EC 2.1.2.1). Catalysed by glycine hydroxymethyltransferase: FLP30_08225.
- Hydroxypyruvate => D-Glycerate. D-Glycerate + NAD+ <=> Hydroxypyruvate + NADH + H+ (R01388, EC 1.1.1.81). Catalysed by glyoxylate/hydroxypyruvate reductase: FLP30_02090.
- Hydroxypyruvate => D-Glycerate. D-Glycerate + NADP+ <=> Hydroxypyruvate + NADPH + H+ (R01392, EC 1.1.1.79, 1.1.1.81). Catalysed by glyoxylate/hydroxypyruvate reductase: FLP30_02090.
- Glycine => Ammonia. Glycine + Tetrahydrofolate + NAD+ <=> 5,10-Methylenetetrahydrofolate + Ammonia + CO2 + NADH + H+ (R01221, EC 1.4.1.27). Catalysed by glycine cleavage system P protein (glycine dehydrogenase): gcvP (FLP30_05005); glycine cleavage system T protein (aminomethyltransferase): gcvT (FLP30_05015); glycine cleavage system H protein: gcvH (FLP30_05010).
- Acetyl-CoA + Oxaloacetate <=> Citrate. Citrate + CoA <=> Acetyl-CoA + H2O + Oxaloacetate (R00351, EC 2.3.3.1, 2.3.3.5). Catalysed by citrate synthase: FLP30_12485; 2-methylcitrate synthase: prpC (FLP30_07390).
- Citrate <=> cis-Aconitate. Citrate <=> cis-Aconitate + H2O (R01325, EC 4.2.1.3). Catalysed by aconitate hydratase 2 / 2-methylisocitrate dehydratase: FLP30_11125; aconitate hydratase A / 2-methylisocitrate dehydratase: acnA (FLP30_05440).
- cis-Aconitate <=> Isocitrate. Isocitrate <=> cis-Aconitate + H2O (R01900, EC 4.2.1.3). Catalysed by aconitate hydratase 2 / 2-methylisocitrate dehydratase: FLP30_11125; aconitate hydratase A / 2-methylisocitrate dehydratase: acnA.
- Formyl-CoA => Oxalyl-CoA + Formate. Formyl-CoA + Oxalate <=> Formate + Oxalyl-CoA (R07290, EC 2.8.3.16). Catalysed by formyl-CoA transferase: FLP30_04085.
- Glycolate <=> Glyoxylate. Glycolate + NADP+ <=> Glyoxylate + NADPH + H+ (R00465, EC 1.1.1.79). Catalysed by glyoxylate/hydroxypyruvate reductase: FLP30_02090.
- Glycolate => Glyoxylate. Glycolate + Acceptor <=> Glyoxylate + Reduced acceptor (R00476, EC 1.1.99.14). Catalysed by glycolate dehydrogenase FAD-linked subunit: FLP30_07465; glycolate dehydrogenase iron-sulfur subunit: glcF.
- L-Glutamate => L-Glutamine. ATP + L-Glutamate + Ammonia <=> ADP + Orthophosphate + L-Glutamine (R00253, EC 6.3.1.2). Catalysed by glutamine synthetase: glnA (FLP30_01945), glnT (FLP30_07220), FLP30_09655.
- D-Glycerate => 2-Phospho-D-glycerate. D-Glycerate + ATP <=> 2-Phospho-D-glycerate + ADP (R08572, EC 2.7.1.165). Catalysed by glycerate 2-kinase: FLP30_09310.
- Acetate => Acetyl-CoA. ATP + Acetate + CoA <=> AMP + Diphosphate + Acetyl-CoA (R00235, EC 6.2.1.1). Catalysed by acetyl-CoA synthetase: acs (FLP30_01565), acs (FLP30_07400).
- N-Formylderivatives => Formate. 10-Formyltetrahydrofolate + H2O <=> Formate + Tetrahydrofolate (R00944, EC 3.5.1.10). Catalysed by formyltetrahydrofolate deformylase: purU (FLP30_07280).

This pathway is Glyoxylate and dicarboxylate metabolism - Acetobacter vaccinii.
KEGG pathway acek00630
Class: Metabolism > Carbohydrate metabolism
